IMP biosynthesis via salvage pathway in Caldithrix abyssi DSM 13497

Class: Purine metabolism. Proteins placed by automatic annotation (unreviewed entries).

Sub-pathway: IMP from hypoxanthine
Step 1 of 1: hypoxanthine phosphoribosyltransferase (EC 2.4.2.8). Genes: Calab_1367 (H1XNZ8)
  GMP + diphosphate = guanine + 5-phospho-alpha-D-ribose 1-diphosphate [RHEA:25424]
  IMP + diphosphate = hypoxanthine + 5-phospho-alpha-D-ribose 1-diphosphate [RHEA:17973]
